Protein glycosylation in Micromonospora orduensis

Class: Protein modification. Proteins placed by automatic annotation (unreviewed entries).

Other members. Genes: FHG89_15090 (A0A5C4QS41)
